A KEGG organism pathway
Organism: Cucurbita maxima (winter squash) (Eukaryotes > Plants > Eudicots > Cucumber family)
Derived from the reference map by orthology, which does not show that the pathway is active here.

## Reaction sequence 1
Step 1: Pyruvate + Thiamin diphosphate => 2-(alpha-Hydroxyethyl)thiamine diphosphate. Pyruvate + Thiamin diphosphate <=> 2-(alpha-Hydroxyethyl)thiamine diphosphate + CO2 (R00014, EC 1.2.4.1). Catalysed by pyruvate dehydrogenase E1 component subunit alpha: 111493973, 111488634, 111496066; pyruvate dehydrogenase E1 component subunit beta: 111497694, 111488043, 111490432.
Step 2: 2-(alpha-Hydroxyethyl)thiamine diphosphate + Enzyme N6-(lipoyl)lysine <=> [Dihydrolipoyllysine-residue acetyltransferase] S-acetyldihydrolipoyllysine + Thiamin diphosphate (R03270, EC 1.2.4.1). Catalysed by pyruvate dehydrogenase E1 component subunit alpha: 111493973, 111488634, 111496066; pyruvate dehydrogenase E1 component subunit beta: 111497694, 111488043, 111490432.
Step 3: [Dihydrolipoyllysine-residue acetyltransferase] S-acetyldihydrolipoyllysine => Acetyl-CoA + Enzyme N6-(dihydrolipoyl)lysine. Acetyl-CoA + Enzyme N6-(dihydrolipoyl)lysine <=> CoA + [Dihydrolipoyllysine-residue acetyltransferase] S-acetyldihydrolipoyllysine (R02569, EC 2.3.1.12). Catalysed by pyruvate dehydrogenase E2 component (dihydrolipoyllysine-residue acetyltransferase): 111471428, 111487198, 111479913, 111477870, 111477148, 111492896.
- Alternative to steps 1-3: Pyruvate => Acetyl-CoA. Pyruvate + CoA + NAD+ <=> Acetyl-CoA + CO2 + NADH + H+ (R00209, EC 1.2.1.104). Catalysed by pyruvate dehydrogenase E1 component subunit alpha: 111493973, 111488634, 111496066; pyruvate dehydrogenase E1 component subunit beta: 111497694, 111488043, 111490432; dihydrolipoyl dehydrogenase: 111494297, 111499118, 111470800; pyruvate dehydrogenase E2 component (dihydrolipoyllysine-residue acetyltransferase): 111471428, 111487198, 111479913, 111477870, 111477148, 111492896.
Step 4: Enzyme N6-(dihydrolipoyl)lysine <=> Enzyme N6-(lipoyl)lysine. Enzyme N6-(dihydrolipoyl)lysine + NAD+ <=> Enzyme N6-(lipoyl)lysine + NADH + H+ (R07618, EC 1.8.1.4). Catalysed by dihydrolipoyl dehydrogenase: 111494297, 111499118, 111470800.

## Reaction sequence 2
Step 1: Octanoyl-[acp] => [Lipoyl-carrier protein E2]-N6-octanoyl-L-lysine. Octanoyl-[acp] + Lipoyl-carrier protein E2 <=> [Lipoyl-carrier protein E2]-N6-octanoyl-L-lysine + Acyl-carrier protein (R12427, EC 2.3.1.181). Catalysed by lipoyl(octanoyl) transferase: 111467793.
Step 2: [Lipoyl-carrier protein E2]-N6-octanoyl-L-lysine => Enzyme N6-(dihydrolipoyl)lysine. [Lipoyl-carrier protein E2]-N6-octanoyl-L-lysine + [Fe-S] cluster scaffold protein carrying a [4Fe-4S]2+ cluster + 2 S-Adenosyl-L-methionine + 2 Reduced [2Fe-2S] ferredoxin + 8 H+ <=> Enzyme N6-(dihydrolipoyl)lysine + [Fe-S] cluster scaffold protein + 2 Hydrogen sulfide + 4 Fe2+ + 2 L-Methionine + 2 5'-Deoxyadenosine + 2 Oxidized [2Fe-2S] ferredoxin (R12423, EC 2.8.1.8). Catalysed by lipoyl synthase: 111486046, 111468222, 111466525.
Step 3: From the substrate of step 1: Octanoyl-[acp] => [Glycine cleavage system H]-N6-octanoyl-L-lysine. Octanoyl-[acp] + Glycine cleavage system H <=> [Glycine cleavage system H]-N6-octanoyl-L-lysine + Acyl-carrier protein (R12428, EC 2.3.1.181). Catalysed by lipoyl(octanoyl) transferase: 111467793; lipoyl(octanoyl) transferase 2: 111485511.
Step 4: [Glycine cleavage system H]-N6-octanoyl-L-lysine => Dihydrolipoylprotein. [Glycine cleavage system H]-N6-octanoyl-L-lysine + [Fe-S] cluster scaffold protein carrying a [4Fe-4S]2+ cluster + 2 S-Adenosyl-L-methionine + 2 Reduced [2Fe-2S] ferredoxin + 8 H+ <=> Dihydrolipoylprotein + [Fe-S] cluster scaffold protein + 2 Hydrogen sulfide + 4 Fe2+ + 2 L-Methionine + 2 5'-Deoxyadenosine + 2 Oxidized [2Fe-2S] ferredoxin (R12424, EC 2.8.1.8). Catalysed by lipoyl synthase: 111486046, 111468222, 111466525.

## Reaction sequence 3
Step 1: Glycine + Lipoylprotein <=> [Protein]-S8-aminomethyldihydrolipoyllysine + CO2 (R03425, EC 1.4.4.2). Catalysed by glycine cleavage system P protein (glycine dehydrogenase): 111491701, 111495899.
Step 2: [Protein]-S8-aminomethyldihydrolipoyllysine + Tetrahydrofolate <=> Dihydrolipoylprotein + 5,10-Methylenetetrahydrofolate + Ammonia (R04125, EC 2.1.2.10). Catalysed by glycine cleavage system T protein (aminomethyltransferase): 111490006, 111495448.
Step 3: Dihydrolipoylprotein <=> Lipoylprotein. Dihydrolipoylprotein + NAD+ <=> Lipoylprotein + NADH + H+ (R03815, EC 1.8.1.4). Catalysed by dihydrolipoyl dehydrogenase: 111494297, 111499118, 111470800.
Step 4: From the substrate of step 2: Glycine + Tetrahydrofolate => Ammonia + 5,10-Methylenetetrahydrofolate. Glycine + Tetrahydrofolate + NAD+ <=> 5,10-Methylenetetrahydrofolate + Ammonia + CO2 + NADH + H+ (R01221, EC 1.4.1.27). Catalysed by glycine cleavage system P protein (glycine dehydrogenase): 111491701, 111495899; dihydrolipoyl dehydrogenase: 111494297, 111499118, 111470800; glycine cleavage system T protein (aminomethyltransferase): 111490006, 111495448; glycine cleavage system H protein: 111490918, 111470652, 111495696, 111495697.

## Further reactions
- Links Enzyme N6-(dihydrolipoyl)lysine + 2-Methylpropanoyl-CoA and [Dihydrolipoyllysine-residue (2-methylpropanoyl)transferase] S-(2-methylpropanoyl)dihydrolipoyllysine. 2-Methylpropanoyl-CoA + Enzyme N6-(dihydrolipoyl)lysine <=> CoA + [Dihydrolipoyllysine-residue (2-methylpropanoyl)transferase] S-(2-methylpropanoyl)dihydrolipoyllysine (R02662, EC 2.3.1.168). Catalysed by 2-oxoisovalerate dehydrogenase E2 component (dihydrolipoyl transacylase): 111472314.
- Links Enzyme N6-(dihydrolipoyl)lysine + (S)-2-Methylbutanoyl-CoA and [Dihydrolipoyllysine-residue (2-methylpropanoyl)transferase] S-(2-methylbutanoyl)dihydrolipoyllysine. (S)-2-Methylbutanoyl-CoA + Enzyme N6-(dihydrolipoyl)lysine <=> CoA + [Dihydrolipoyllysine-residue (2-methylpropanoyl)transferase] S-(2-methylbutanoyl)dihydrolipoyllysine (R03174, EC 2.3.1.168). Catalysed by 2-oxoisovalerate dehydrogenase E2 component (dihydrolipoyl transacylase): 111472314.
- Links Enzyme N6-(dihydrolipoyl)lysine + 3-Methylbutanoyl-CoA and [Dihydrolipoyllysine-residue (2-methylpropanoyl)transferase] S-(3-methylbutanoyl)dihydrolipoyllysine. 3-Methylbutanoyl-CoA + Enzyme N6-(dihydrolipoyl)lysine <=> CoA + [Dihydrolipoyllysine-residue (2-methylpropanoyl)transferase] S-(3-methylbutanoyl)dihydrolipoyllysine (R04097, EC 2.3.1.168). Catalysed by 2-oxoisovalerate dehydrogenase E2 component (dihydrolipoyl transacylase): 111472314.
- 2-Oxoglutarate + Thiamin diphosphate => 3-Carboxy-1-hydroxypropyl-ThPP. 2-Oxoglutarate + Thiamin diphosphate <=> 3-Carboxy-1-hydroxypropyl-ThPP + CO2 (R00621, EC 1.2.4.2). Catalysed by 2-oxoglutarate dehydrogenase E1 component: 111489009, 111476586, 111477332.
- 3-Carboxy-1-hydroxypropyl-ThPP + Enzyme N6-(lipoyl)lysine <=> [Dihydrolipoyllysine-residue succinyltransferase] S-succinyldihydrolipoyllysine + Thiamin diphosphate (R03316, EC 1.2.4.2). Catalysed by 2-oxoglutarate dehydrogenase E1 component: 111489009, 111476586, 111477332.
- Links Thiamin diphosphate + 3-Methyl-2-oxobutanoic acid and 2-Methyl-1-hydroxypropyl-ThPP. 3-Methyl-2-oxobutanoic acid + Thiamin diphosphate <=> 2-Methyl-1-hydroxypropyl-ThPP + CO2 (R07599, EC 1.2.4.4). Catalysed by 2-oxoisovalerate dehydrogenase E1 component subunit alpha: 111480578, 111473857, 111478096; 2-oxoisovalerate dehydrogenase E1 component subunit beta: 111484908.
- Links 2-Methyl-1-hydroxypropyl-ThPP + Enzyme N6-(lipoyl)lysine and Thiamin diphosphate + [Dihydrolipoyllysine-residue (2-methylpropanoyl)transferase] S-(2-methylpropanoyl)dihydrolipoyllysine. 2-Methyl-1-hydroxypropyl-ThPP + Enzyme N6-(lipoyl)lysine <=> [Dihydrolipoyllysine-residue (2-methylpropanoyl)transferase] S-(2-methylpropanoyl)dihydrolipoyllysine + Thiamin diphosphate (R07600, EC 1.2.4.4). Catalysed by 2-oxoisovalerate dehydrogenase E1 component subunit alpha: 111480578, 111473857, 111478096; 2-oxoisovalerate dehydrogenase E1 component subunit beta: 111484908.
- Links Thiamin diphosphate + 4-Methyl-2-oxopentanoate and 3-Methyl-1-hydroxybutyl-ThPP. 4-Methyl-2-oxopentanoate + Thiamin diphosphate <=> 3-Methyl-1-hydroxybutyl-ThPP + CO2 (R07601, EC 1.2.4.4). Catalysed by 2-oxoisovalerate dehydrogenase E1 component subunit alpha: 111480578, 111473857, 111478096; 2-oxoisovalerate dehydrogenase E1 component subunit beta: 111484908.
- Links 3-Methyl-1-hydroxybutyl-ThPP + Enzyme N6-(lipoyl)lysine and Thiamin diphosphate + [Dihydrolipoyllysine-residue (2-methylpropanoyl)transferase] S-(3-methylbutanoyl)dihydrolipoyllysine. 3-Methyl-1-hydroxybutyl-ThPP + Enzyme N6-(lipoyl)lysine <=> [Dihydrolipoyllysine-residue (2-methylpropanoyl)transferase] S-(3-methylbutanoyl)dihydrolipoyllysine + Thiamin diphosphate (R07602, EC 1.2.4.4). Catalysed by 2-oxoisovalerate dehydrogenase E1 component subunit alpha: 111480578, 111473857, 111478096; 2-oxoisovalerate dehydrogenase E1 component subunit beta: 111484908.
- Links Thiamin diphosphate + (S)-3-Methyl-2-oxopentanoic acid and 2-Methyl-1-hydroxybutyl-ThPP. (S)-3-Methyl-2-oxopentanoic acid + Thiamin diphosphate <=> 2-Methyl-1-hydroxybutyl-ThPP + CO2 (R07603, EC 1.2.4.4). Catalysed by 2-oxoisovalerate dehydrogenase E1 component subunit alpha: 111480578, 111473857, 111478096; 2-oxoisovalerate dehydrogenase E1 component subunit beta: 111484908.
- Links 2-Methyl-1-hydroxybutyl-ThPP + Enzyme N6-(lipoyl)lysine and Thiamin diphosphate + [Dihydrolipoyllysine-residue (2-methylpropanoyl)transferase] S-(2-methylbutanoyl)dihydrolipoyllysine. 2-Methyl-1-hydroxybutyl-ThPP + Enzyme N6-(lipoyl)lysine <=> [Dihydrolipoyllysine-residue (2-methylpropanoyl)transferase] S-(2-methylbutanoyl)dihydrolipoyllysine + Thiamin diphosphate (R07604, EC 1.2.4.4). Catalysed by 2-oxoisovalerate dehydrogenase E1 component subunit alpha: 111480578, 111473857, 111478096; 2-oxoisovalerate dehydrogenase E1 component subunit beta: 111484908.
- [Dihydrolipoyllysine-residue succinyltransferase] S-glutaryldihydrolipoyllysine => Enzyme N6-(dihydrolipoyl)lysine + Glutaryl-CoA. Glutaryl-CoA + Enzyme N6-(dihydrolipoyl)lysine <=> CoA + [Dihydrolipoyllysine-residue succinyltransferase] S-glutaryldihydrolipoyllysine (R02571, EC 2.3.1.61). Catalysed by 2-oxoglutarate dehydrogenase E2 component (dihydrolipoamide succinyltransferase): 111480576, 111476401.
- [Dihydrolipoyllysine-residue succinyltransferase] S-succinyldihydrolipoyllysine => Succinyl-CoA + Enzyme N6-(dihydrolipoyl)lysine. Succinyl-CoA + Enzyme N6-(dihydrolipoyl)lysine <=> CoA + [Dihydrolipoyllysine-residue succinyltransferase] S-succinyldihydrolipoyllysine (R02570, EC 2.3.1.61). Catalysed by 2-oxoglutarate dehydrogenase E2 component (dihydrolipoamide succinyltransferase): 111480576, 111476401.

This pathway is Lipoic acid metabolism - Cucurbita maxima (winter squash).
KEGG pathway cmax00785
Class: Metabolism > Metabolism of cofactors and vitamins

## Modules complete in this genome
- Glycine cleavage system (M00621)
- Pyruvate oxidation, pyruvate => acetyl-CoA (M00307)
- Lipoic acid biosynthesis, plants and bacteria, octanoyl-ACP => dihydrolipoyl-E2/H (M00881)
- Lipoic acid biosynthesis, eukaryotes, octanoyl-ACP => dihydrolipoyl-H (M00882)
